Pyridoxal 5'-phosphate salvage in Moraxella catarrhalis

Class: Cofactor metabolism. Proteins placed by automatic annotation (unreviewed entries).

Sub-pathway: pyridoxal 5'-phosphate from pyridoxine 5'-phosphate
Step 1 of 1: pyridoxal 5'-phosphate synthase (EC 1.4.3.5). Genes: pdxH (AO384_1140, A0A198UI21)
  pyridoxine 5'-phosphate + O2 = pyridoxal 5'-phosphate + H2O2 [RHEA:15149]
  pyridoxamine 5'-phosphate + O2 + H2O = pyridoxal 5'-phosphate + H2O2 + NH4(+) [RHEA:15817]
